Fatty acid biosynthesis in Roseovarius marisflavi

Class: Lipid metabolism. Proteins placed by automatic annotation (unreviewed entries).

Member: enoyl-[acyl-carrier-protein] reductase (NADH) (EC 1.3.1.9). Genes: SAMN05444414_10436 (A0A1M6XCK0), SAMN05444414_113100 (A0A1M7AHD0)
  a 2,3-saturated acyl-[ACP] + NAD(+) = a (2E)-enoyl-[ACP] + NADH + H(+) [RHEA:10240]
Member: beta-ketoacyl-[acyl-carrier-protein] synthase III (EC 2.3.1.180). Genes: fabH (SAMN05444414_101133, A0A1M6V730)
  malonyl-[ACP] + acetyl-CoA + H(+) = 3-oxobutanoyl-[ACP] + CO2 + CoA [RHEA:12080]
Member: 3-hydroxyacyl-[acyl-carrier-protein] dehydratase (EC 4.2.1.59). Genes: SAMN05444414_10434 (A0A1M6XCI7)
  a (3R)-hydroxyacyl-[ACP] = a (2E)-enoyl-[ACP] + H2O [RHEA:13097]
Member: 3-oxoacyl-[acyl-carrier-protein] reductase (EC 1.1.1.100). Genes: SAMN05444414_11080 (A0A1M6ZKH6)
  a (3R)-hydroxyacyl-[ACP] + NADP(+) = a 3-oxoacyl-[ACP] + NADPH + H(+) [RHEA:17397]
Member: beta-ketoacyl-[acyl-carrier-protein] synthase I (EC 2.3.1.41); beta-ketoacyl-[acyl-carrier-protein] synthase II (EC 2.3.1.179). Genes: SAMN05444414_11083 (A0A1M6ZKG5)
  a fatty acyl-[ACP] + malonyl-[ACP] + H(+) = a 3-oxoacyl-[ACP] + holo-[ACP] + CO2 [RHEA:22836]
  (9Z)-hexadecenoyl-[ACP] + malonyl-[ACP] + H(+) = 3-oxo-(11Z)-octadecenoyl-[ACP] + holo-[ACP] + CO2 [RHEA:55040]
Other members. Genes: SAMN05444414_101441 (A0A1M6VPP9), acpP (SAMN05444414_11081, A0A1M6ZKC3)
